L-leucine biosynthesis in Arthrobacter oryzae

Class: Amino-acid biosynthesis. Proteins placed by automatic annotation (unreviewed entries).

Sub-pathway: L-leucine from 3-methyl-2-oxobutanoate
Step 1 of 4: 2-isopropylmalate synthase (EC 2.3.3.13). Genes: leuA (D7003_04160, A0A3N0C5R2)
  3-methyl-2-oxobutanoate + acetyl-CoA + H2O = (2S)-2-isopropylmalate + CoA + H(+) [RHEA:21524]
Step 2 of 4: 3-isopropylmalate dehydratase (EC 4.2.1.33). Genes: leuD (D7003_11680, A0A3N0BW41), leuC (D7003_11685, A0A3N0BWU3)
  (2R,3S)-3-isopropylmalate = (2S)-2-isopropylmalate [RHEA:32287]
Step 3 of 4: 3-isopropylmalate dehydrogenase (EC 1.1.1.85). Genes: leuB (D7003_03200, A0A3N0C628)
  (2R,3S)-3-isopropylmalate + NAD(+) = 4-methyl-2-oxopentanoate + CO2 + NADH [RHEA:32271]
Step 4 of 4: branched-chain-amino-acid transaminase (EC 2.6.1.42). Genes: D7003_03195 (A0A3N0C7N0)
  L-leucine + 2-oxoglutarate = 4-methyl-2-oxopentanoate + L-glutamate [RHEA:18321]
  L-valine + 2-oxoglutarate = 3-methyl-2-oxobutanoate + L-glutamate [RHEA:24813]
  L-isoleucine + 2-oxoglutarate = (S)-3-methyl-2-oxopentanoate + L-glutamate [RHEA:24801]
